# amino acid metabolism > synthesis > aromatic aa > chorismate > chorismate synthase

Organism: Eucalyptus grandis
Source: MapMan bin assignment (MapMan 3, Phytozome 201)

Genes assigned to this bin (2):
- LOC104454209 (chorismate synthase, chloroplastic)
- EUGRSUZ_J01090

Identifier: 13.1.6.1.7
Parent bin: amino acid metabolism > synthesis > aromatic aa > chorismate
